Organism: Fictibacillus enclensis. Proteins placed by automatic annotation (unreviewed entries).

Member: galactokinase (EC 2.7.1.6). Genes: galK (AS030_16565, A0A0V8J4T3)
  alpha-D-galactose + ATP = alpha-D-galactose 1-phosphate + ADP + H(+) [RHEA:13553]
Member: UDP-glucose--hexose-1-phosphate uridylyltransferase (EC 2.7.7.12). Genes: AS030_16560 (A0A0V8J4N6)
  alpha-D-galactose 1-phosphate + UDP-alpha-D-glucose = alpha-D-glucose 1-phosphate + UDP-alpha-D-galactose [RHEA:13989]
Member: UDP-glucose 4-epimerase (EC 5.1.3.2). Genes: AS030_20895 (A0A0V8IZZ1), AS030_16570 (A0A0V8J4C8), AS030_04940 (A0A0V8JD54), AS030_05010 (A0A0V8JD91)
  UDP-alpha-D-glucose = UDP-alpha-D-galactose [RHEA:22168]

Pathway: galactose metabolism (carbohydrate metabolism) in Fictibacillus enclensis.
